Organism: Melioribacter roseus P3M-2. Proteins placed by automatic annotation (unreviewed entries).

Sub-pathway: S-adenosyl-L-methionine from L-methionine
Step 1 of 1: methionine adenosyltransferase (EC 2.5.1.6). Genes: metK (MROS_1377, I6ZRB9)
  L-methionine + ATP + H2O = S-adenosyl-L-methionine + phosphate + diphosphate [RHEA:21080]

Pathway: S-adenosyl-L-methionine biosynthesis (amino-acid biosynthesis) in Melioribacter roseus P3M-2.
